A KEGG organism pathway
Organism: Flavobacterium columnare (Prokaryotes > Bacteria > Bacteroidota > Flavobacterium)
Genes are placed on KEGG's reference pathway by orthology. The organism may not use every step.

[Reaction sequence 1]
1) Pyruvate + Thiamin diphosphate => 2-(alpha-Hydroxyethyl)thiamine diphosphate. Pyruvate + Thiamin diphosphate <=> 2-(alpha-Hydroxyethyl)thiamine diphosphate + CO2 (R00014, EC 1.2.4.1). Catalysed by pyruvate dehydrogenase E1 component subunit alpha: FCOL_10875; pyruvate dehydrogenase E1 component subunit beta: FCOL_04100.
2) 2-(alpha-Hydroxyethyl)thiamine diphosphate + Enzyme N6-(lipoyl)lysine <=> [Dihydrolipoyllysine-residue acetyltransferase] S-acetyldihydrolipoyllysine + Thiamin diphosphate (R03270, EC 1.2.4.1). Catalysed by pyruvate dehydrogenase E1 component subunit alpha: FCOL_10875; pyruvate dehydrogenase E1 component subunit beta: FCOL_04100.
3) [Dihydrolipoyllysine-residue acetyltransferase] S-acetyldihydrolipoyllysine <=> Acetyl-CoA + Enzyme N6-(dihydrolipoyl)lysine. Acetyl-CoA + Enzyme N6-(dihydrolipoyl)lysine <=> CoA + [Dihydrolipoyllysine-residue acetyltransferase] S-acetyldihydrolipoyllysine (R02569, EC 2.3.1.12). Catalysed by pyruvate dehydrogenase E2 component (dihydrolipoyllysine-residue acetyltransferase): FCOL_10870.
* Alternative to steps 1-3: Pyruvate => Acetyl-CoA. Pyruvate + CoA + NAD+ <=> Acetyl-CoA + CO2 + NADH + H+ (R00209, EC 1.2.1.104). Catalysed by pyruvate dehydrogenase E1 component subunit alpha: FCOL_10875; pyruvate dehydrogenase E1 component subunit beta: FCOL_04100; dihydrolipoyl dehydrogenase: FCOL_00910, FCOL_01135; pyruvate dehydrogenase E2 component (dihydrolipoyllysine-residue acetyltransferase): FCOL_10870.
4) Enzyme N6-(dihydrolipoyl)lysine <=> Enzyme N6-(lipoyl)lysine. Enzyme N6-(dihydrolipoyl)lysine + NAD+ <=> Enzyme N6-(lipoyl)lysine + NADH + H+ (R07618, EC 1.8.1.4). Catalysed by dihydrolipoyl dehydrogenase: FCOL_00910, FCOL_01135.

[Further reactions]
* (S)-Malate <=> Pyruvate + CO2. (S)-Malate + NADP+ <=> Pyruvate + CO2 + NADPH + H+ (R00216, EC 1.1.1.40). Catalysed by malate dehydrogenase (oxaloacetate-decarboxylating)(NADP+): FCOL_10320.
* Oxaloacetate <=> (S)-Malate. (S)-Malate + NAD+ <=> Oxaloacetate + NADH + H+ (R00342, EC 1.1.1.37). Catalysed by malate dehydrogenase: FCOL_06830.
* Phosphoenolpyruvate => Pyruvate. ATP + Pyruvate <=> ADP + Phosphoenolpyruvate (R00200, EC 2.7.1.40). Catalysed by pyruvate kinase: FCOL_13330.
* Acetate <=> Acetyl adenylate. ATP + Acetate <=> Diphosphate + Acetyl adenylate (R00316, EC 6.2.1.1). Catalysed by acetyl-CoA synthetase: FCOL_02160.
* Acetyl adenylate <=> Acetyl-CoA. Acetyl adenylate + CoA <=> AMP + Acetyl-CoA (R00236, EC 6.2.1.1). Catalysed by acetyl-CoA synthetase: FCOL_02160.
* Acetyl-CoA => Acetoacetyl-CoA. 2 Acetyl-CoA <=> CoA + Acetoacetyl-CoA (R00238, EC 2.3.1.9). Catalysed by acetyl-CoA C-acetyltransferase: FCOL_06405.
* Acetyl-CoA => Malonyl-CoA. ATP + Acetyl-CoA + HCO3- <=> ADP + Orthophosphate + Malonyl-CoA (R00742, EC 6.4.1.2). Catalysed by acetyl-CoA carboxylase, biotin carboxylase subunit: FCOL_08100; acetyl-CoA carboxylase carboxyl transferase subunit alpha: FCOL_00640; acetyl-CoA carboxylase carboxyl transferase subunit beta: FCOL_04140; acetyl-CoA carboxylase biotin carboxyl carrier protein: FCOL_08105.
* Oxaloacetate <=> Phosphoenolpyruvate. ATP + Oxaloacetate <=> ADP + Phosphoenolpyruvate + CO2 (R00341, EC 4.1.1.49). Catalysed by phosphoenolpyruvate carboxykinase (ATP): FCOL_09055.
* Phosphoenolpyruvate => Pyruvate. Nucleoside triphosphate + Pyruvate <=> NDP + Phosphoenolpyruvate (R02320, EC 2.7.1.40). Catalysed by pyruvate kinase: FCOL_13330.
* (S)-Malate <=> Fumarate. (S)-Malate <=> Fumarate + H2O (R01082, EC 4.2.1.2). Catalysed by fumarate hydratase, class I: FCOL_08285.
* (S)-Malate <=> Oxaloacetate. (S)-Malate + FAD <=> Oxaloacetate + FADH2 (R01257, EC 1.1.5.4). Catalysed by malate dehydrogenase (quinone): FCOL_06155.
* Acetaldehyde <=> Acetate. Acetaldehyde + NAD+ + H2O <=> Acetate + NADH + H+ (R00710, EC 1.2.1.3). Catalysed by aldehyde dehydrogenase (NAD+): FCOL_01395.
* (R)-S-Lactoylglutathione => (R)-Lactate. (R)-S-Lactoylglutathione + H2O <=> Glutathione + (R)-Lactate (R01736, EC 3.1.2.6). Catalysed by hydroxyacylglutathione hydrolase: FCOL_01885, FCOL_01890.

[Compounds on the reference map, across all species]
Pyruvate; Acetyl-CoA; Acetate; Oxaloacetate; Succinate; Formate; Thiamin diphosphate; Phosphoenolpyruvate; Malonyl-CoA; Acetaldehyde; Fumarate; (S)-Malate; (S)-Lactate; Acetyl phosphate; (R)-Lactate; Acetoacetyl-CoA; (S)-Lactaldehyde; Ethanol; Methylglyoxal; (R)-Lactaldehyde; (R)-2-Hydroxybutane-1,2,4-tricarboxylate; (R)-2-Ethylmalate; alpha-Isopropylmalate; Acetylenedicarboxylate; (R)-S-Lactoylglutathione; 2-Hydroxyethylenedicarboxylate; 2-(alpha-Hydroxyethyl)thiamine diphosphate; Acetyl adenylate; 2-Propylmalate; Enzyme N6-(lipoyl)lysine; Enzyme N6-(dihydrolipoyl)lysine; [Dihydrolipoyllysine-residue acetyltransferase] S-acetyldihydrolipoyllysine

This pathway is Pyruvate metabolism - Flavobacterium columnare.
KEGG pathway fco00620
Class: Metabolism > Carbohydrate metabolism

[Modules complete in this genome]
* Pyruvate oxidation, pyruvate => acetyl-CoA (M00307)

[Related pathways]
* Glycolysis / Gluconeogenesis; Citrate cycle (TCA cycle); Fatty acid biosynthesis; Alanine, aspartate and glutamate metabolism; Glycine, serine and threonine metabolism; Valine, leucine and isoleucine biosynthesis; Lysine biosynthesis; Glyoxylate and dicarboxylate metabolism; Propanoate metabolism; Butanoate metabolism; Nicotinate and nicotinamide metabolism
